Fatty acid biosynthesis in Komagataella phaffii CBS 7435

Class: Lipid metabolism. Proteins placed by automatic annotation (unreviewed entries).

Member: very-long-chain (3R)-3-hydroxyacyl-CoA dehydratase (EC 4.2.1.134). Genes: PHS1 (PP7435_Chr3-1005, F2QX23)
  a very-long-chain (3R)-3-hydroxyacyl-CoA = a very-long-chain (2E)-enoyl-CoA + H2O [RHEA:45812]
Member: very-long-chain 3-oxoacyl-CoA reductase (EC 1.1.1.330). Genes: IFA38 (PP7435_Chr4-0626, F2QZF8)
  a very-long-chain (3R)-3-hydroxyacyl-CoA + NADP(+) = a very-long-chain 3-oxoacyl-CoA + NADPH + H(+) [RHEA:48680]
Other members. Genes: PP7435_Chr1-1708 (A0A1G4KP36)
